Organism: Bradymonas sediminis FA350, genome GCF_003258315.1 (Other_Proteobacteria); 1 of 17 orthologous groups of one pathway present.

- Ycf37, Photosystem I assembly protein Ycf37, contains TPR repeats (COG5714): DN745_RS06145 (WP_162687501.1, 817 aa), DN745_RS09780 (WP_111334408.1, 962 aa), DN745_RS13795 (WP_162687678.1, 485 aa)
Not found in this genome: PsaA (COG5701), PsaB (COG5702), PsaC (COG5703), PsaD (COG5704), PsaE (COG5705), PsaF (COG5706), PsaI (COG5707), PsaJ (COG5708), PsaK (COG5709), PsaL (COG5710), PsaM (COG5711), Ycf4 (COG5712), Ycf3 (COG5713), Ycf33 (COG5715), LHCA5 (COG5743), PsaX (COG5745)

Pathway or system: Photosystem I.
